MapMan bin: Multi-process regulation > G-protein-dependent signalling > heterotrimeric G-protein complex > non-canonical component alpha (XLG)
Species: Lolium perenne
Database: MapMan bin assignment (PLAZA 5.0)
Identifier: 27.9.2.2
Parent bin: Multi-process regulation > G-protein-dependent signalling > heterotrimeric G-protein complex

Genes assigned to this bin (4):
V3.Lp_chr6_0G112, V3.Lp_chr7_0.1G260, V3.Lp_chr5_0G1262, V3.Lp_chr5_0G1264
